# Alanine, aspartate and glutamate metabolism - Laceyella sacchari
KEGG pathway lfb00250
Organism: Laceyella sacchari (Prokaryotes > Bacteria > Bacilli > Laceyella)
The steps and any description are KEGG's general ones. This genome's genes are matched to them by orthology.
Class: Metabolism > Amino acid metabolism

Reactions
- L-Glutamate <=> Ammonia + 2-Oxoglutarate. L-Glutamate + NAD+ + H2O <=> 2-Oxoglutarate + Ammonia + NADH + H+ (R00243, EC 1.4.1.2). Catalysed by glutamate dehydrogenase: C1X05_07360.
- L-Glutamate <=> Ammonia + 2-Oxoglutarate. L-Glutamate + NADP+ + H2O <=> 2-Oxoglutarate + Ammonia + NADPH + H+ (R00248, EC 1.4.1.13). Catalysed by glutamate synthase (NADPH) large chain: C1X05_08670; glutamate synthase (NADPH) small chain: C1X05_08675.
- L-Glutamine + 2-Oxoglutarate => L-Glutamate. 2 L-Glutamate + NADP+ <=> L-Glutamine + 2-Oxoglutarate + NADPH + H+ (R00114, EC 1.4.1.13). Catalysed by glutamate synthase (NADPH) large chain: C1X05_08670; glutamate synthase (NADPH) small chain: C1X05_08675.
- L-Glutamate => L-Glutamine. ATP + L-Glutamate + Ammonia <=> ADP + Orthophosphate + L-Glutamine (R00253, EC 6.3.1.2). Catalysed by glutamine synthetase: glnA (C1X05_09405).
- L-Glutamine => Ammonia + L-Glutamate. L-Glutamine + H2O <=> L-Glutamate + Ammonia (R00256, EC 3.5.1.2, 6.3.5.5). Catalysed by carbamoyl-phosphate synthase large subunit: C1X05_11155; carbamoyl-phosphate synthase small subunit: C1X05_11160; phosphoribosylformylglycinamidine synthase subunit PurQ / glutaminase: C1X05_02115.
- L-Glutamine => Carbamoyl phosphate. 2 ATP + L-Glutamine + HCO3- + H2O <=> 2 ADP + Orthophosphate + L-Glutamate + Carbamoyl phosphate (R00575, EC 6.3.5.5). Catalysed by carbamoyl-phosphate synthase large subunit: C1X05_11155; carbamoyl-phosphate synthase small subunit: C1X05_11160.
- 2-Oxoglutaramate => 2-Oxoglutarate. 2-Oxoglutaramate + H2O <=> 2-Oxoglutarate + Ammonia (R00269, EC 3.5.1.3). Catalysed by omega-amidase: C1X05_12325.
- L-Glutamine => D-Glucosamine 6-phosphate. L-Glutamine + D-Fructose 6-phosphate <=> L-Glutamate + D-Glucosamine 6-phosphate (R00768, EC 2.6.1.16). Catalysed by glutamine---fructose-6-phosphate transaminase (isomerizing): glmS (C1X05_01690), C1X05_09295.
- L-Glutamine => 5-Phosphoribosylamine. 5-Phosphoribosylamine + Diphosphate + L-Glutamate <=> L-Glutamine + 5-Phospho-alpha-D-ribose 1-diphosphate + H2O (R01072, EC 2.4.2.14). Catalysed by amidophosphoribosyltransferase: C1X05_02125.
- (S)-1-Pyrroline-5-carboxylate <=> L-Glutamate. (S)-1-Pyrroline-5-carboxylate + NAD+ + 2 H2O <=> L-Glutamate + NADH + H+ (R00707, EC 1.2.1.88). Catalysed by 1-pyrroline-5-carboxylate dehydrogenase: pruA (C1X05_14185).
- (S)-1-Pyrroline-5-carboxylate <=> L-Glutamate. (S)-1-Pyrroline-5-carboxylate + NADP+ + 2 H2O <=> L-Glutamate + NADPH + H+ (R00708, EC 1.2.1.88). Catalysed by 1-pyrroline-5-carboxylate dehydrogenase: pruA.
- Pyruvate => L-Alanine. L-Alanine + NAD+ + H2O <=> Pyruvate + Ammonia + NADH + H+ (R00396, EC 1.4.1.1). Catalysed by alanine dehydrogenase: ald (C1X05_04350), ald (C1X05_06835).
- 2-Oxosuccinamate => Oxaloacetate. 2-Oxosuccinamate + H2O <=> Oxaloacetate + Ammonia (R00348, EC 3.5.1.3). Catalysed by omega-amidase: C1X05_12325.
- L-Aspartate <=> Oxaloacetate. L-Aspartate + 2-Oxoglutarate <=> Oxaloacetate + L-Glutamate (R00355, EC 2.6.1.1). Catalysed by aspartate aminotransferase: C1X05_08380; aspartate aminotransferase: C1X05_05920.
- L-Aspartate => Oxaloacetate. L-Aspartate + H2O + Oxygen <=> Oxaloacetate + Ammonia + Hydrogen peroxide (R00357, EC 1.4.3.16). Catalysed by L-aspartate oxidase: C1X05_13445.
- L-Asparagine => L-Aspartate. L-Asparagine + H2O <=> L-Aspartate + Ammonia (R00485, EC 3.5.1.1). Catalysed by L-asparaginase: C1X05_07375.
- L-Aspartate <=> D-Aspartate (R00491, EC 5.1.1.13). Catalysed by aspartate racemase: C1X05_07975.
- L-Aspartate <=> L-Asparagine. ATP + L-Aspartate + L-Glutamine + H2O <=> AMP + Diphosphate + L-Asparagine + L-Glutamate (R00578, EC 6.3.5.4). Catalysed by asparagine synthase (glutamine-hydrolysing): asnB (C1X05_00290).
- L-Aspartate => N6-(1,2-Dicarboxyethyl)-AMP. GTP + IMP + L-Aspartate <=> GDP + Orthophosphate + N6-(1,2-Dicarboxyethyl)-AMP (R01135, EC 6.3.4.4). Catalysed by adenylosuccinate synthase: C1X05_16535.
- N6-(1,2-Dicarboxyethyl)-AMP => Fumarate. N6-(1,2-Dicarboxyethyl)-AMP <=> Fumarate + AMP (R01083, EC 4.3.2.2). Catalysed by adenylosuccinate lyase: C1X05_02100.
- L-Aspartate => N-Carbamoyl-L-aspartate. Carbamoyl phosphate + L-Aspartate <=> Orthophosphate + N-Carbamoyl-L-aspartate (R01397, EC 2.1.3.2). Catalysed by aspartate carbamoyltransferase catalytic subunit: C1X05_11170.
- L-Aspartate => N-(L-Arginino)succinate. ATP + L-Citrulline + L-Aspartate <=> AMP + Diphosphate + N-(L-Arginino)succinate (R01954, EC 6.3.4.5). Catalysed by argininosuccinate synthase: C1X05_15580.
- N-(L-Arginino)succinate => Fumarate. N-(L-Arginino)succinate <=> Fumarate + L-Arginine (R01086, EC 4.3.2.1). Catalysed by argininosuccinate lyase: argH (C1X05_15575).
